Organism: Paenalcaligenes hominis microbial, genome GCF_002005365.1 (Betaproteobacteria); 2 of 3 orthologous groups of one pathway present.

- SrkA, Homoserine kinase (COG2334; EC 2.7.1.39): PAEH1_RS02470 (WP_077733238.1, 325 aa)
  L-homoserine + ATP = O-phospho-L-homoserine + ADP + H(+)
- ThrC, Threonine synthase (COG0498; EC 4.2.3.1): PAEH1_RS12645 (WP_077734841.1, 467 aa)
  O-phospho-L-homoserine + H2O = L-threonine + phosphate
Not found in this genome: ThrB (COG0083)

Pathway or system: Threonine biosynthesis.
